Organism: Paenibacillus rigui. Proteins placed by automatic annotation (unreviewed entries).

Member: glycine hydroxymethyltransferase (EC 2.1.2.1). Genes: glyA (CF651_10825, A0A229USA6)
  (6R)-5,10-methylene-5,6,7,8-tetrahydrofolate + glycine + H2O = (6S)-5,6,7,8-tetrahydrofolate + L-serine [RHEA:15481]
Member: methenyltetrahydrofolate cyclohydrolase (EC 3.5.4.9); methylenetetrahydrofolate dehydrogenase (NADP(+)) (EC 1.5.1.5). Genes: folD (CF651_14280, A0A229UQB6), folD (CF651_03505, A0A229UXG2)
  (6R)-5,10-methenyltetrahydrofolate + H2O = (6R)-10-formyltetrahydrofolate + H(+) [RHEA:23700]
  (6R)-5,10-methylene-5,6,7,8-tetrahydrofolate + NADP(+) = (6R)-5,10-methenyltetrahydrofolate + NADPH [RHEA:22812]
Other members. Genes: CF651_11555 (A0A229UR20)

Pathway: tetrahydrofolate interconversion (one-carbon metabolism) in Paenibacillus rigui.
